MapMan bin: Solute transport > channels > MIP family > plasma membrane intrinsic protein (PIP)
Species: Punica granatum
Database: MapMan bin assignment (PLAZA 5.0)
Identifier: 24.3.1.2
Parent bin: Solute transport > channels > MIP family

Genes assigned to this bin (13):
- PGR004G0161
- PGR031G0798
- PGR031G3882
- PGR042G1982
- PGR044G1136
- PGR044G2053
- PGR102G3128
- PGR119G2474
- PGR142G0465
- PGR142G1392
- PGR142G1705
- PGR142G2849
- PGR142G3815
